One subsystem of EMBL GEMs Pseudooceanicola atlanticus 22II s11g, a genome-scale metabolic model of Pseudooceanicola atlanticus 22II s11g: 20 reactions and 19 genes.
The model file names no subsystems; reactions are grouped by the subsystem or pathway that their identifiers have in BiGG, VMH, KEGG or MetaCyc, so a group may be only a fragment of its pathway.

reaction | equation | compartment | EC | gene rule | PMID
Adenylosuccinate synthase | L-Aspartate + GTP + IMP -> N6-(1,2-Dicarboxyethyl)-AMP + GDP + 2 H+ + Phosphate | cytosol | 6.3.4.4 | HF937_RS02080 [WP_043749232_1] | -
Adenylsuccinate lyase | N6-(1,2-Dicarboxyethyl)-AMP <-> AMP + Fumarate | cytosol | 4.3.2.2 | purB [WP_043750917_1] | -
Adenylosuccinate lyase | (S)-2-[5-Amino-1-(5-phospho-D-ribosyl)imidazole-4-carboxamido]succinate <-> 5-Amino-1-(5-Phospho-D-ribosyl)imidazole-4-carboxamide + Fumarate | cytosol | 4.3.2.2 | purB [WP_043750917_1] | -
Phosphoribosylaminoimidazolecarboxamide formyltransferase | 10-Formyltetrahydrofolate + 5-Amino-1-(5-Phospho-D-ribosyl)imidazole-4-carboxamide <-> 5-Formamido-1-(5-phospho-D-ribosyl)imidazole-4-carboxamide + 5,6,7,8-Tetrahydrofolate | cytosol | 2.1.2.3 | purH [WP_043743889_1] | -
IMP cyclohydrolase | H2O + IMP <-> 5-Formamido-1-(5-phospho-D-ribosyl)imidazole-4-carboxamide | cytosol | 3.5.4.10 | purH [WP_043743889_1] | -
Phosphoribosylglycinamide formyltransferase | 10-Formyltetrahydrofolate + N1-(5-Phospho-D-ribosyl)glycinamide <-> N2-Formyl-N1-(5-phospho-D-ribosyl)glycinamide + H+ + 5,6,7,8-Tetrahydrofolate | cytosol | 2.1.2.2 | purN [WP_043752848_1] | -
Phosphoribosylformylglycinamidine synthase | ATP + N2-Formyl-N1-(5-phospho-D-ribosyl)glycinamide + L-Glutamine + H2O -> ADP + 2-(Formamido)-N1-(5-phospho-D-ribosyl)acetamidine + L-Glutamate + H+ + Phosphate | cytosol | 6.3.5.3 | purQ [WP_043747470_1] or purL [WP_043748838_1] | -
Phosphoribosylaminoimidazole synthase | ATP + 2-(Formamido)-N1-(5-phospho-D-ribosyl)acetamidine -> ADP + 5-amino-1-(5-phospho-D-ribosyl)imidazole + 2 H+ + Phosphate | cytosol | 6.3.3.1 | purM [WP_043752956_1] | -
Aspartate carbamoyltransferase | L-Aspartate + Carbamoyl phosphate -> N-Carbamoyl-L-aspartate + H+ + Phosphate | cytosol | 2.1.3.2 | HF937_RS14195 [WP_043750426_1] | -
Dihydroorotase | (S)-Dihydroorotate + H2O <-> N-Carbamoyl-L-aspartate + H+ | cytosol | 3.5.2.3 | pyrC [WP_043749322_1] or pyrC [WP_043750431_1] | -
CTP synthase (glutamine) | ATP + L-Glutamine + H2O + UTP -> ADP + CTP + L-Glutamate + 2 H+ + Phosphate | cytosol | 6.3.4.2 | HF937_RS02125 [WP_043749251_1] | -
Dihydoorotic acid dehydrogenase (quinone8) | (S)-Dihydroorotate + Ubiquinone-8 -> Orotate + Ubiquinol-8 | cytosol | - | - | -
Orotate phosphoribosyltransferase | Orotidine 5'-phosphate + Diphosphate <-> Orotate + 5-Phospho-alpha-D-ribose 1-diphosphate | cytosol | 2.4.2.10 | HF937_RS02315 [WP_043749325_1] | -
Glutamine phosphoribosyldiphosphate amidotransferase | L-Glutamine + H2O + 5-Phospho-alpha-D-ribose 1-diphosphate -> L-Glutamate + Diphosphate + 5-Phospho-beta-D-ribosylamine | cytosol | 2.4.2.14 | HF937_RS03865 [WP_043754737_1] or WP_081979574.1 | -
Phosphoribosylglycinamide synthase | ATP + Glycine + 5-Phospho-beta-D-ribosylamine <-> ADP + N1-(5-Phospho-D-ribosyl)glycinamide + H+ + Phosphate | cytosol | 6.3.4.13 | purD [WP_043745927_1] or purM [WP_043752956_1] | -
IMP dehydrogenase | H2O + IMP + NAD+ -> H+ + NADH + Xanthosine 5'-phosphate | cytosol | 1.1.1.205 | guaB [WP_043751126_1] | -
GMP synthase | ATP + Ammonium + Xanthosine 5'-phosphate -> AMP + GMP + 2 H+ + Diphosphate | cytosol | 6.3.5.2 | HF937_RS02185 [WP_043749275_1] or guaA [WP_043752741_1] | -
GMP synthase | ATP + L-Glutamine + H2O + Xanthosine 5'-phosphate -> AMP + L-Glutamate + GMP + 2 H+ + Diphosphate | cytosol | 6.3.5.2 | HF937_RS02185 [WP_043749275_1] or guaA [WP_043752741_1] | -
Orotidine-5'-phosphate decarboxylase | H+ + Orotidine 5'-phosphate -> CO2 + UMP | cytosol | 4.1.1.23 | WP_043755007.1 | -
Phosphoribosylaminoimidazolesuccinocarboxamide synthase | 5-amino-1-(5-phospho-D-ribosyl)imidazole-4-carboxylate + L-Aspartate + ATP -> (S)-2-[5-Amino-1-(5-phospho-D-ribosyl)imidazole-4-carboxamido]succinate + ADP + H+ + Phosphate | cytosol | 6.3.2.6 | purC [WP_043747475_1] | -

Genes: purB, HF937_RS02080, purH, HF937_RS14195, HF937_RS02125, pyrC, purN, HF937_RS03865, WP_081979574.1, HF937_RS02185, guaA, guaB, WP_043755007.1, HF937_RS02315, purD, purM, purC, purQ, purL

Subsystem: Purine and Pyrimidine Biosynthesis